Micromonospora auratinigra DSM 44815

Carbohydrate-active enzymes of this genome, by CAZy family (locus or protein name [GenBank protein]).
Taxonomy ID: 261654
Lineage: cellular organisms; Bacteria; Bacillati; Actinomycetota; Actinomycetes; Micromonosporales; Micromonosporaceae; Micromonospora
Glycoside Hydrolases (GH) in 130 proteins; GlycosylTransferases (GT) in 82 proteins; Polysaccharide Lyases (PL) in 6 proteins; Carbohydrate Esterases (CE) in 16 proteins; Auxiliary Activitys (AA) in 4 proteins; Carbohydrate-Binding Modules (CBM) in 88 proteins

GH1 (5): GA0070611_2474 [SBT43829.1]; GA0070611_3046 [SBT45475.1]; GA0070611_4046 [SBT48362.1]; GA0070611_0040 [SBT36993.1]; GA0070611_1721 [SBT41705.1]
GH2 (1): GA0070611_5886 [SBT52968.1]
GH3 (7): GA0070611_1710 [SBT41676.1]; GA0070611_1127 [SBT40077.1]; GA0070611_0410 [SBT38026.1]; GA0070611_1192 [SBT40261.1]; GA0070611_1673 [SBT41559.1]; GA0070611_5833 [SBT52864.1]; GA0070611_3064 [SBT45535.1]
GH3+CBM2 (1): GA0070611_0718 [SBT38914.1]
GH5 (1): GA0070611_5887 [SBT52970.1]
GH5+CBM2 (2): GA0070611_0099 [SBT37134.1]; GA0070611_6160 [SBT53509.1]
GH5+CBM23 (1): GA0070611_2329 [SBT43460.1]
GH6 (1): GA0070611_1219 [SBT40335.1]
GH6+CBM2 (1): GA0070611_5150 [SBT51381.1]
GH9+CBM3+CBM2 (1): GA0070611_0048 [SBT37009.1]
GH10 (1): GA0070611_1133 [SBT40097.1]
GH10+CBM13 (1): GA0070611_4800 [SBT50518.1]
GH10+CBM13+GH62 (1): GA0070611_0049 [SBT37011.1]
GH10+CBM2 (2): GA0070611_2308 [SBT43408.1]; GA0070611_1262 [SBT40439.1]
GH11+CBM2 (1): GA0070611_4397 [SBT49384.1]
GH12+CBM13 (1): GA0070611_1216 [SBT40329.1]
GH12+CBM2 (1): GA0070611_5722 [SBT52643.1]
GH13 (7): GA0070611_3089 [SBT45615.1]; GA0070611_0297 [SBT37723.1]; GA0070611_5296 [SBT51698.1]; GA0070611_0956 [SBT39576.1]; GA0070611_0798 [SBT39120.1]; GA0070611_3409 [SBT46526.1]; GA0070611_3522 [SBT46850.1]
GH13+CBM20+CBM20 (1): GA0070611_5147 [SBT51375.1]
GH13+CBM41+CBM41+CBM48+GH13 (1): GA0070611_2570 [SBT44116.1]
GH15 (4): GA0070611_5716 [SBT52631.1]; GA0070611_0825 [SBT39199.1]; GA0070611_1178 [SBT40209.1]; GA0070611_3336 [SBT46308.1]
GH16+CBM13 (1): GA0070611_1191 [SBT40255.1]
GH16+CBM6 (1): GA0070611_3526 [SBT46863.1]
GH20 (1): GA0070611_3173 [SBT45863.1]
GH25 (3): GA0070611_5379 [SBT51861.1]; GA0070611_2004 [SBT42499.1]; GA0070611_3164 [SBT45839.1]
GH26 (2): GA0070611_0506 [SBT38322.1]; GA0070611_2395 [SBT43637.1]
GH26+CBM59 (1): GA0070611_5621 [SBT52409.1]
GH27+CBM13 (1): GA0070611_2307 [SBT43404.1]
GH31 (1): GA0070611_1671 [SBT41554.1]
GH36 (1): GA0070611_0102 [SBT37141.1]
GH38 (1): GA0070611_1932 [SBT42288.1]
GH39 (1): GA0070611_2000 [SBT42486.1]
GH42 (2): GA0070611_0106 [SBT37152.1]; GA0070611_1670 [SBT41552.1]
GH43 (2): GA0070611_3984 [SBT48190.1]; GA0070611_1074 [SBT39915.1]
GH43+CBM13 (1): GA0070611_2364 [SBT43557.1]
GH43+CBM6+CBM2 (1): GA0070611_2342 [SBT43499.1]
GH43+CBM91 (2): GA0070611_1132 [SBT40092.1]; GA0070611_2301 [SBT43384.1]
GH44+CBM2 (1): GA0070611_2833 [SBT44864.1]
GH51 (1): GA0070611_3980 [SBT48178.1]
GH51+CBM2 (1): GA0070611_1764 [SBT41840.1]
GH54+CBM13 (1): GA0070611_2318 [SBT43434.1]
GH55 (1): GA0070611_5180 [SBT51436.1]
GH59+CBM13 (1): GA0070611_2343 [SBT43502.1]
GH63 (1): GA0070611_0865 [SBT39332.1]
GH64 (1): GA0070611_0566 [SBT38493.1]
GH65 (1): GA0070611_5071 [SBT51210.1]
GH74+CBM2 (1): GA0070611_3076 [SBT45569.1]
GH81 (1): GA0070611_1255 [SBT40418.1]
GH87 (1): GA0070611_0793 [SBT39105.1]
GH87+CBM32+CBM32 (1): GA0070611_0799 [SBT39124.1]
GH114 (1): GA0070611_5969 [SBT53132.1]
GH133 (1): GA0070611_2499 [SBT43902.1]
GH172 (1): GA0070611_0914 [SBT39467.1]
GH176 (7): GA0070611_6094 [SBT53380.1]; GA0070611_1455 [SBT40980.1]; GA0070611_3377 [SBT46438.1]; GA0070611_0923 [SBT39491.1]; GA0070611_4070 [SBT48449.1]; GA0070611_0653 [SBT38724.1]; GA0070611_1807 [SBT41950.1]
GH184 (13): GA0070611_4247 [SBT48970.1]; GA0070611_0936 [SBT39526.1]; GA0070611_0343 [SBT37829.1]; GA0070611_1553 [SBT41247.1]; GA0070611_1866 [SBT42116.1]; GA0070611_1542 [SBT41214.1]; GA0070611_0074 [SBT37070.1]; GA0070611_0892 [SBT39403.1]; GA0070611_5598 [SBT52360.1]; GA0070611_3471 [SBT46702.1]; GA0070611_4029 [SBT48307.1]; GA0070611_3220 [SBT45983.1]; GA0070611_1541 [SBT41211.1]
GHnc (5): GA0070611_3990 [SBT48205.1]; GA0070611_2139 [SBT42944.1]; GA0070611_0214 [SBT37448.1]; GA0070611_2498 [SBT43900.1]; GA0070611_0912 [SBT39462.1]
GHnc+CBM50 (1): GA0070611_1210 [SBT40314.1]
GT1 (12): GA0070611_2102 [SBT42818.1]; GA0070611_2108 [SBT42838.1]; GA0070611_0896 [SBT39413.1]; GA0070611_2084 [SBT42753.1]; GA0070611_0650 [SBT38717.1]; GA0070611_2074 [SBT42720.1]; GA0070611_2079 [SBT42737.1]; GA0070611_0515 (fragment) [SBT38342.1]; GA0070611_2188 [SBT43075.1]; GA0070611_2089 [SBT42771.1]; GA0070611_2100 [SBT42811.1]; GA0070611_2126 [SBT42900.1]
GT2 (23): GA0070611_5751 [SBT52712.1]; GA0070611_2339 [SBT43490.1]; GA0070611_3063 [SBT45532.1]; GA0070611_0236 [SBT37521.1]; GA0070611_1688 [SBT41611.1]; GA0070611_2265 [SBT43273.1]; GA0070611_2396 [SBT43640.1]; GA0070611_2266 [SBT43277.1]; GA0070611_4404 [SBT49399.1]; GA0070611_0290 [SBT37700.1]; GA0070611_5825 [SBT52849.1]; GA0070611_5066 [SBT51199.1]; GA0070611_2985 [SBT45327.1]; GA0070611_3708 [SBT47388.1]; GA0070611_1786 [SBT41907.1]; GA0070611_2818 [SBT44818.1]; GA0070611_0516 [SBT38345.1]; GA0070611_0392 [SBT37978.1]; GA0070611_0286 [SBT37687.1]; GA0070611_2263 [SBT43264.1]; GA0070611_0947 [SBT39552.1]; GA0070611_0248 [SBT37561.1]; GA0070611_0801 [SBT39131.1]
GT4 (22): GA0070611_2053 [SBT42664.1]; GA0070611_4038 [SBT48335.1]; GA0070611_0267 [SBT37623.1]; GA0070611_0954 [SBT39571.1]; GA0070611_0309 [SBT37755.1]; GA0070611_0303 [SBT37739.1]; GA0070611_0976 [SBT39643.1]; GA0070611_5495 [SBT52120.1]; GA0070611_2500 [SBT43904.1]; GA0070611_0615 [SBT38622.1]; GA0070611_1100 [SBT39999.1]; GA0070611_4424 [SBT49443.1]; GA0070611_0307 [SBT37749.1]; GA0070611_3601 [SBT47073.1]; GA0070611_0227 [SBT37493.1]; GA0070611_0438 [SBT38114.1]; GA0070611_5754 [SBT52717.1]; GA0070611_0299 [SBT37727.1]; GA0070611_5750 [SBT52709.1]; GA0070611_3550 [SBT46933.1]; GA0070611_2862 [SBT44958.1]; GA0070611_0396 [SBT37989.1]
GT9 (3): GA0070611_4997 [SBT51042.1]; GA0070611_0394 [SBT37984.1]; GA0070611_0400 [SBT38000.1]
GT20 (2): GA0070611_2850 [SBT44923.1]; GA0070611_3335 [SBT46304.1]
GT26 (1): GA0070611_4601 [SBT49941.1]
GT28 (2): GA0070611_2778 [SBT44691.1]; GA0070611_1107 [SBT40023.1]
GT39 (1): GA0070611_5266 [SBT51636.1]
GT51 (6): GA0070611_4509 [SBT49691.1]; GA0070611_1218 [SBT40333.1]; GA0070611_4302 [SBT49141.1]; GA0070611_3486 [SBT46733.1]; GA0070611_2541 [SBT44031.1]; GA0070611_3340 [SBT46323.1]
GT81 (1): GA0070611_0977 [SBT39646.1]
GT87 (3): GA0070611_6101 [SBT53394.1]; GA0070611_4489 (fragment) [SBT49636.1]; GA0070611_5775 [SBT52758.1]
GT119 (2): GA0070611_2779 [SBT44695.1]; GA0070611_4607 [SBT49950.1]
GTnc (3): GA0070611_0240 [SBT37535.1]; GA0070611_4998 [SBT51044.1]; GA0070611_0395 [SBT37986.1]
PL1 (2): GA0070611_3774 [SBT47576.1]; GA0070611_1985 [SBT42443.1]
PL9 (1): GA0070611_0716 [SBT38907.1]
CE1 (1): GA0070611_2919 [SBT45110.1]
CE1+CBM2 (1): GA0070611_2306 [SBT43401.1]
CE3+CBM13 (1): GA0070611_2341 [SBT43497.1]
CE3+CBM2 (1): GA0070611_5914 [SBT53023.1]
CE4 (4): GA0070611_4077 [SBT48472.1]; GA0070611_4764 [SBT50405.1]; GA0070611_3498 [SBT46769.1]; GA0070611_1108 [SBT40030.1]
CE4+CBM2 (1): GA0070611_0101 [SBT37139.1]
CE4+GT2 (1): GA0070611_4831 [SBT50606.1]
CE7 (1): GA0070611_1134 [SBT40101.1]
CE9 (1): GA0070611_4148 [SBT48691.1]
CE14 (3): GA0070611_2323 [SBT43445.1]; GA0070611_3663 [SBT47266.1]; GA0070611_5480 [SBT52091.1]
CEnc+CBM2 (1): GA0070611_0724 [SBT38933.1]
AA10 (1): GA0070611_5588 [SBT52337.1]
AA10+CBM12 (1): GA0070611_1762 [SBT41835.1]
AA10+CBM2 (2): GA0070611_2565 [SBT44106.1]; GA0070611_0003 [SBT36889.1]
CBM2 (3): GA0070611_3960 [SBT48127.1]; GA0070611_5712 [SBT52622.1]; GA0070611_1992 [SBT42462.1]
CBM2+CBM32+GH26 (1): GA0070611_4338 [SBT49247.1]
CBM2+GH18 (2): GA0070611_2831 [SBT44857.1]; GA0070611_3525 [SBT46859.1]
CBM2+GH30 (1): GA0070611_4381 [SBT49348.1]
CBM2+GH48 (1): GA0070611_2473 [SBT43825.1]
CBM2+GH5 (1): GA0070611_1781 [SBT41892.1]
CBM2+GH5+CBM46 (1): GA0070611_2248 [SBT43216.1]
CBM2+GH5+CBM59 (1): GA0070611_2670 [SBT44386.1]
CBM2+GH54 (1): GA0070611_2337 [SBT43485.1]
CBM2+GH6 (1): GA0070611_3430 [SBT46577.1]
CBM2+GH62 (1): GA0070611_4382 [SBT49350.1]
CBM2+PL11 (1): GA0070611_2703 [SBT44485.1]
CBM2+PL9 (1): GA0070611_2250 [SBT43221.1]
CBM3 (1): GA0070611_5671 [SBT52514.1]
CBM4+GH9+CBM2 (1): GA0070611_0362 [SBT37878.1]
CBM6+CBM13 (2): GA0070611_3143 [SBT45773.1]; GA0070611_3142 [SBT45770.1]
CBM12+GH18 (1): GA0070611_1725 [SBT41718.1]
CBM13 (2): GA0070611_1723 (fragment) [SBT41712.1]; GA0070611_5602 [SBT52367.1]
CBM13+GH29 (1): GA0070611_2317 [SBT43432.1]
CBM13+GH43+CBM91 (1): GA0070611_2309 [SBT43411.1]
CBM13+GH62 (1): GA0070611_0163 [SBT37320.1]
CBM25+CBM25+GH13 (1): GA0070611_2951 [SBT45215.1]
CBM32 (1): GA0070611_1457 [SBT40985.1]
CBM32+CBM32+CBM32+GH87 (1): GA0070611_0800 [SBT39127.1]
CBM32+CBM32+GH55 (1): GA0070611_1787 [SBT41909.1]
CBM32+PL7 (1): GA0070611_2471 [SBT43818.1]
CBM48+GH13 (3): GA0070611_0957 [SBT39579.1]; GA0070611_0296 [SBT37719.1]; GA0070611_0955 [SBT39574.1]
CBM50 (2): GA0070611_4780 [SBT50457.1]; GA0070611_0632 [SBT38668.1]
CBM63 (1): GA0070611_5758 [SBT52726.1]
CBM96 (1): GA0070611_2534 [SBT44009.1]
CBMnc (1): GA0070611_0008 [SBT36903.1]
CBMnc+GH13 (1): GA0070611_5301 [SBT51708.1]